Organism: Schaalia canis. Proteins placed by automatic annotation (unreviewed entries).

Sub-pathway: nicotinate D-ribonucleotide from nicotinate
Step 1 of 1: nicotinate phosphoribosyltransferase (EC 6.3.4.21). Genes: EII11_06485 (A0A3P1SE65)
  5-phospho-alpha-D-ribose 1-diphosphate + nicotinate + ATP + H2O = nicotinate beta-D-ribonucleotide + ADP + phosphate + diphosphate [RHEA:36163]

Sub-pathway: deamido-NAD(+) from nicotinate D-ribonucleotide
Step 1 of 1: nicotinate-nucleotide adenylyltransferase (EC 2.7.7.18). Genes: nadD (EII11_01490, A0A3P1SHE9)
  nicotinate beta-D-ribonucleotide + ATP + H(+) = deamido-NAD(+) + diphosphate [RHEA:22860]

Sub-pathway: NAD(+) from deamido-NAD(+) (L-Gln route)
Step 1 of 1: NAD(+) synthase (glutamine-hydrolyzing) (EC 6.3.5.1). Genes: nadE (EII11_04700, A0A3P1SFQ0)
  deamido-NAD(+) + L-glutamine + ATP + H2O = L-glutamate + AMP + diphosphate + NAD(+) + H(+) [RHEA:24384]

Pathway: NAD(+) biosynthesis (cofactor biosynthesis) in Schaalia canis.
